# Thiamine metabolism - Wolffia australiana
KEGG pathway wau00730
Organism: Wolffia australiana (Eukaryotes > Plants > Monocots > Alismatales)
Derived from the reference map by orthology, which does not show that the pathway is active here.
Only part of this genome's gene assignments is listed here.
Class: Metabolism > Metabolism of cofactors and vitamins

Reactions:
* Glycine + NAD+ => ADP-5-ethyl-4-methylthiazole-2-carboxylate. NAD+ + Glycine + [Protein]-L-cysteine <=> ADP-5-ethyl-4-methylthiazole-2-carboxylate + Nicotinamide + [Protein]-dehydroalanine + 3 H2O (R10685, EC 2.4.2.60). Catalysed by cysteine-dependent adenosine diphosphate thiazole synthase: THI1 (144704524).
